Isoleucine, leucine, valine biosynthesis in Tsuneonella mangrovi C9-11

Genome GCF_002269345.1 (Alphaproteobacteria); 11 of 11 orthologous groups present.

- IlvA, Threonine deaminase (COG1171; EC 4.3.1.19): CJO11_RS02260 (WP_095011253.1, 319 aa), CJO11_RS04255 (WP_095011600.1, 416 aa)
- IlvB, Acetolactate synthase large subunit (COG0028; EC 2.2.1.6): CJO11_RS00740 (WP_095010989.1, 581 aa), CJO11_RS05355 (WP_095011793.1, 571 aa), CJO11_RS05730 (WP_095011856.1, 555 aa)
- IlvH, Acetolactate synthase small subunit (COG0440; EC 2.2.1.6): CJO11_RS00730 (WP_095010987.1, 171 aa)
- IlvC, Ketol-acid reductoisomerase (COG0059; EC 1.1.1.86): CJO11_RS00725 (WP_095010986.1, 339 aa)
- IlvD, Dihydroxyacid dehydratase (COG0129; EC 4.2.1.9): CJO11_RS00530 (WP_095010951.1, 618 aa), CJO11_RS05035 (WP_095011736.1, 601 aa), CJO11_RS06140 (WP_095011922.1, 599 aa)
- LeuA, Isopropylmalate synthase (COG0119; EC 2.3.3.13): CJO11_RS00710 (WP_095010983.1, 559 aa)
- LeuC, 3-isopropylmalate dehydratase large subunit (COG0065; EC 4.2.1.33): CJO11_RS06290 (WP_095011947.1, 477 aa)
- LeuD, 3-isopropylmalate dehydratase small subunit (COG0066; EC 4.2.1.33): CJO11_RS06280 (WP_095011945.1, 200 aa)
- IlvE, Branched-chain amino acid aminotransferase (COG0115; EC 2.6.1.42): CJO11_RS04810 (WP_095011695.1, 358 aa), CJO11_RS07740 (WP_095012196.1, 599 aa)
- AspB, Alanine aminotransferase (COG0436; EC 2.6.1.2): CJO11_RS11675 (WP_095012864.1, 399 aa)
- TyrB, Aromatic amino acid transferase (COG1448; EC 2.6.1.57): CJO11_RS10650 (WP_095013361.1, 392 aa)
